A0A0G2K014
Organism: Rattus norvegicus (translated from human by orthology)
Modification: phosphorylation
Evidence: text mining, prediction, high-throughput screens or automatic expansion of pathway diagrams; not curated as such by hand; the effect may be indirect

Proteins and sites reported downstream:
1. Lcp1: Ser5 [Sparser; PMID 20169155]